Folate biosynthesis in unclassified Clostridiales 4 (metagenomic species pangenome msp_0673)
Subsystem of Gut microbiome atlas model msp_0673, a genome-scale metabolic model of unclassified Clostridiales 4 (metagenomic species pangenome msp_0673). It holds 8 reactions.
The model file names no subsystems; reactions are grouped by the subsystem or pathway that their identifiers have in BiGG, VMH, KEGG or MetaCyc, so a group may be only a fragment of its pathway.

reaction | equation | compartment | EC | gene rule | PMID
rxn00302: GTP 7,8-8,9-dihydrolase | H2O + GTP → Formamidopyrimidine nucleoside triphosphate | cytosol | 3.5.4.16 | - | -
rxn03419: Formamidopyrimidine nucleoside triphosphate 7,8-8,9-dihydrolase | H2O + Formamidopyrimidine nucleoside triphosphate ⇌ Formate + H+ + 2,5-Diaminopyrimidine nucleoside triphosphate | cytosol | 3.5.4.16 | - | -
rxn03421: GTP 7,8-8,9-dihydrolase | 2,5-Diaminopyrimidine nucleoside triphosphate ⇌ 2,5-Diamino-6-(5'-triphosphoryl-3',4'-trihydroxy-2'-oxopentyl)- amino-4-oxopyrimidine | cytosol | 3.5.4.16, 6.-.-.- | - | -
rxn03174: 2-Amino-4-hydroxy-6-(erythro-1,2,3-trihydroxypropyl) | 2,5-Diamino-6-(5'-triphosphoryl-3',4'-trihydroxy-2'-oxopentyl)- amino-4-oxopyrimidine → H2O + 7,8-Dihydroneopterin 3'-triphosphate | cytosol | 3.5.4.16 | - | -
rxn03173: Dihydroneopterin triphosphate pyrophosphatase | H2O + 7,8-Dihydroneopterin 3'-triphosphate → PPi + Dihydroneopterin phosphate | cytosol | 3.6.1.- | - | -
rxn01257: chorismate:L-glutamine aminotransferase | L-Glutamine + Chorismate → L-Glutamate + ADC | cytosol | 2.6.1.85 | - | -
rxn00689: Tetrahydrofolate:L-glutamate gamma-ligase (ADP-forming) | ATP + L-Glutamate + Tetrahydrofolate → ADP + Phosphate + H+ + THF-L-glutamate | cytosol | 6.3.2.17 | - | -
rxn01603: 7,8-dihydropteroate:L-glutamate ligase (ADP-forming) | ATP + L-Glutamate + Dihydropteroate → ADP + Phosphate + H+ + Dihydrofolate | cytosol | 6.3.2.12, 6.3.2.17 | - | -